L-homocysteine biosynthesis in Endozoicomonas numazuensis

Class: Amino-acid biosynthesis. Proteins placed by automatic annotation (unreviewed entries).

Sub-pathway: L-homocysteine from S-adenosyl-L-homocysteine
Step 1 of 1: adenosylhomocysteinase (EC 3.13.2.1). Genes: ahcY (GZ78_12640, A0A081NIS8)
  S-adenosyl-L-homocysteine + H2O = L-homocysteine + adenosine [RHEA:21708]
